Organism: Roseibium aggregatum. Proteins placed by automatic annotation (unreviewed entries).

Sub-pathway: D-ribose 5-phosphate from beta-D-ribopyranose
Step 1 of 2: D-ribose pyranase (EC 5.4.99.62). Genes: rbsD_1 (LAL4801_02460, A0A0M6Y2U8), rbsD_2 (LAL4801_04301, A0A0M6Y6V9)
  beta-D-ribopyranose = beta-D-ribofuranose [RHEA:25432]
Step 2 of 2: ribokinase (EC 2.7.1.15). Genes: rbsK_2 (LAL4801_03075, A0A0M6Y744), rbsK_3 (LAL4801_04302, A0A0M6Y995)
  D-ribose + ATP = D-ribose 5-phosphate + ADP + H(+) [RHEA:13697]

Pathway: D-ribose degradation (carbohydrate metabolism) in Roseibium aggregatum.
